# Cell wall organisation > pectin > rhamnogalacturonan I > modification and degradation > alpha-L-arabinofuranosidase activities > bifunctional alpha-L-arabinofuranosidase and beta-D-xylosidase (ASD)

Organism: Cenchrus purpureus
Source: MapMan bin assignment (PLAZA 5.0)

Genes assigned to this bin (17):
GWHGAORA005593, GWHGAORA005799, GWHGAORA010691, GWHGAORA010693, GWHGAORA010913, GWHGAORA011531, GWHGAORA011532, GWHGAORA027346, GWHGAORA042510, GWHGAORA042511, GWHGAORA042514, GWHGAORA042516, GWHGAORA043017, GWHGAORA043020, GWHGAORA050015, GWHGAORA055774, GWHGAORA064742

Identifier: 21.3.2.2.4.1
Parent bin: Cell wall organisation > pectin > rhamnogalacturonan I > modification and degradation > alpha-L-arabinofuranosidase activities
